Organism: Arthrobacter cheniae. Proteins placed by automatic annotation (unreviewed entries).

Sub-pathway: (R)-pantoate from 3-methyl-2-oxobutanoate
Step 1 of 2: 3-methyl-2-oxobutanoate hydroxymethyltransferase (EC 2.1.2.11). Genes: panB (D6T63_11665, A0A3A5M112)
  (6R)-5,10-methylene-5,6,7,8-tetrahydrofolate + 3-methyl-2-oxobutanoate + H2O = 2-dehydropantoate + (6S)-5,6,7,8-tetrahydrofolate [RHEA:11824]

Sub-pathway: beta-alanine from L-aspartate
Step 1 of 1: aspartate 1-decarboxylase (EC 4.1.1.11). Genes: panD (D6T63_02630, A0A3A5M9N1)
  L-aspartate + H(+) = beta-alanine + CO2 [RHEA:19497]

Sub-pathway: (R)-pantothenate from (R)-pantoate and beta-alanine
Step 1 of 1: pantoate--beta-alanine ligase (AMP-forming) (EC 6.3.2.1). Genes: panC (D6T63_09560, A0A3A5M6G5)
  (R)-pantoate + beta-alanine + ATP = (R)-pantothenate + AMP + diphosphate + H(+) [RHEA:10912]

Pathway: (R)-pantothenate biosynthesis (cofactor biosynthesis) in Arthrobacter cheniae.
